Organism: Pisum sativum
Source: MapMan bin assignment (PLAZA 5.0)

Genes assigned to this bin (1):
- Psat4g124640

MapMan bin: Phytohormone action > jasmonic acid > biosynthesis > oxophytodienoate export protein (JASSY)
Identifier: 11.7.1.5
Parent bin: Phytohormone action > jasmonic acid > biosynthesis
